Organism: Botrytis hyacinthi. Proteins placed by automatic annotation (unreviewed entries).

Member. Genes: BHYA_0014g00630 (A0A4Z1GZN4)
  ATP + H2O = ADP + phosphate + H(+) [RHEA:13065]
Other members. Genes: MEF1 (BHYA_0017g00690, A0A4Z1H0Q8)

Pathway: polypeptide chain elongation (protein biosynthesis) in Botrytis hyacinthi.
